Curcumin Degradation (SMP0474001)

Organism: Escherichia coli W
Category: Metabolite Pathway / Metabolic
Propagated by homology from SMP0001910

Description
Curcumin is metabolized by being reduced through a NADPH dependent curcumin reductase resulting in a dihydrocurcumin. This compound is then reduced again through a NADPH-dependent dihydrocurcumin reductase resulting in a tetrahydrocurcumin. It is not know yet how this compound enters E.coli

Reactions among these elements
1. Curcumin + Hydrogen Ion + NADPH => NADP + Dihydrocurcumin; catalyst: NADPH-dependent curcumin/dihydrocurcumin reductase
2. Dihydrocurcumin + Hydrogen Ion + NADPH => Tetrahydrocurcumin + NADP; catalyst: NADPH-dependent curcumin/dihydrocurcumin reductase

Compounds and other labels in the diagram
Curcumin; Dihydrocurcumin; NADP; NADPH; Tetrahydrocurcumin

References
PMID 9097039, PMID 9278503, PMID 16738553